9601 (GEMsforTrophicLevels): Retinol metabolism
Organism: Pongo abelii
84 reactions and 101 genes.

1. NADP-Retinol Dehydrogenase (HMR_6632), EC 1.1.1.300
   NADP+ + retinol => H+ + NADPH + retinal  (endoplasmic reticulum)
   Genes: DHRS3 or RDH11 or RDH12 or DHRS9 or RDH10

2. Retinal:NAD+ Oxidoreductase (HMR_6647), EC 1.2.1.36
   H2O + NAD+ + retinal => 2 H+ + NADH + retinoate  (endoplasmic reticulum)
   Genes: ALDH1A2 or ALDH1A1

3. HMR_6658, EC 1.14.14.1
   H+ + NADPH + O2 + retinoate => 18-hydroxy-all-trans-retinoate + H2O + NADP+  (endoplasmic reticulum)
   Genes: CYP2J2 or CYP4X1 or LOC100444727 or CYP4B1 or CYP2C9 or CYP2C8 or CYP2E1 or CYP19A1 or CYP1A1 or CYP1A2 or ENSPPYG00000009675 or LOC100461079 or LOC100457779 or LOC100458875 or CYP2S1 or LOC100453198 or ENSPPYG00000012485 or CYP2U1 or ENSPPYG00000017387 or ENSPPYG00000017389 or LOC100436782
   Evidence: PMID 12091498, 10823918

4. HMR_6660
   9-cis-retinoate <=> retinoate  (endoplasmic reticulum)
   Evidence: PMID 9647871

5. HMR_6662
   13-cis-retinoate <=> retinoate  (endoplasmic reticulum)
   Evidence: PMID 9647871

6. HMR_6674, EC 1.2.1.36
   13-cis-retinal + H2O + NAD+ <=> 2 H+ + NADH + retinoate  (endoplasmic reticulum)
   Genes: ALDH1A2 or ALDH1A1
   Evidence: PMID 10559215

7. HMR_6701, EC 1.14.-.-
   H+ + NADPH + O2 + retinoate => 4-hydroxy-all-trans-retinoate + H2O + NADP+  (endoplasmic reticulum)
   Genes: CYP26A1

8. HMR_6703, EC 1.14.-.-
   4-hydroxy-all-trans-retinoate + H+ + NADPH + O2 => 4-oxo-all-trans-retinoate + 2 H2O + NADP+  (endoplasmic reticulum)
   Genes: ENSPPYG00000012307

9. HMR_6705, EC 2.4.1.17
   4-hydroxy-all-trans-retinoate + UDP-glucuronate => H+ + rac-4-hydroxy-4-O-(beta-D-glucuronide)-all-trans-retinoate + UDP  (endoplasmic reticulum)
   Genes: ENSPPYG00000013293 or UGT2A3 or ENSPPYG00000014786 or ENSPPYG00000014789 or LOC100447782 or ENSPPYG00000015281 or UGT3A1 or ENSPPYG00000029463

10. HMR_6649, EC 1.14.14.1
   H+ + NADPH + O2 + retinal => 4-OH-retinal + H2O + NADP+  (endoplasmic reticulum)
   Genes: CYP1A2
   Evidence: PMID 9647871

11. HMR_6650
   retinal => 9-cis-retinal  (endoplasmic reticulum)
   Genes: RBP2 or RBP1
   Evidence: PMID 9647871

12. HMR_6652, EC 1.2.1.36
   9-cis-retinal + H2O + NAD+ <=> 9-cis-retinoate + 2 H+ + NADH  (endoplasmic reticulum)
   Genes: ALDH1A2 or ALDH1A1
   Evidence: PMID 11007799, 11279029, 10559215

13. HMR_6665, EC 1.14.-.-
   9-cis-retinoate + NADPH + O2 => 4-oxo-9-cis-retinoate + H+ + H2O + NADP+  (endoplasmic reticulum)
   Genes: ENSPPYG00000012307
   Evidence: PMID 12091498, 10823918

14. HMR_6669, EC 2.4.1.17
   4-oxo-9-cis-retinoate + UDP-glucuronate => 4-oxo-9-cis-retinoyl-beta-glucuronide + UDP  (endoplasmic reticulum)
   Genes: ENSPPYG00000013293 or UGT2A3 or ENSPPYG00000014786 or ENSPPYG00000014789 or LOC100447782 or ENSPPYG00000015281 or UGT3A1 or ENSPPYG00000029463
   Evidence: PMID 8295481

15. HMR_6667, EC 2.4.1.17
   9-cis-retinoate + UDP-glucuronate => 9-cis-retinoyl-beta-D-glucuronide + UDP  (endoplasmic reticulum)
   Genes: ENSPPYG00000013293 or UGT2A3 or ENSPPYG00000014786 or ENSPPYG00000014789 or LOC100447782 or ENSPPYG00000015281 or UGT3A1 or ENSPPYG00000029463
   Evidence: PMID 8295481

16. HMR_6654, EC 1.14.14.1
   9-cis-retinal + H+ + NADPH + O2 => 4-OH-9-cis-retinal + H2O + NADP+  (endoplasmic reticulum)
   Genes: CYP1A2
   Evidence: PMID 9647871

17. HMR_6656, EC 1.14.14.1
   4-OH-9-cis-retinal + H+ + NADPH + O2 => 4-oxo-9-cis-retinal + 2 H2O + NADP+  (endoplasmic reticulum)
   Genes: CYP1A2

18. HMR_6673
   13-cis-retinal <=> retinal  (endoplasmic reticulum)
   Evidence: PMID 9647871

19. Alcohol Dehydrogenase (HMR_6633), EC 1.1.1.1, 1.1.1.105
   NAD+ + retinol => H+ + NADH + retinal  (endoplasmic reticulum)
   Genes: RDH5 or LOC100458219 or ADH5 or ADH4 or ADH6 or ADH1A or LOC100454155 or SDR16C5 or ADHFE1

20. HMR_6642, EC 1.14.-.-
   H+ + NADPH + O2 + retinol => 4-hydroxyvitamin A1 + H2O + NADP+  (endoplasmic reticulum)
   Genes: ENSPPYG00000012307
   Evidence: PMID 9581846

21. HMR_6644, EC 1.1.1.105
   9-cis-retinal + H+ + NADH <=> 9-cis-retinol + NAD+  (cytosol)
   Genes: RBP3 or RDH5 or LOC100458219 or RDH16 or DHRS4 or RLBP1 or SDR16C5

22. HMR_6653, EC 1.14.14.1
   9-cis-retinal + H+ + NADPH + O2 => 4-OH-9-cis-retinal + H2O + NADP+  (cytosol)
   Genes: CYP1A2
   Evidence: PMID 9647871

23. HMR_6655, EC 1.14.14.1
   4-OH-9-cis-retinal + H+ + NADPH + O2 => 4-oxo-9-cis-retinal + 2 H2O + NADP+  (cytosol)
   Genes: CYP1A2

24. HMR_6663, EC 5.-.-.-
   9,13-cis-retinoate <=> 9-cis-retinoate  (cytosol)
   Evidence: PMID 9380738

25. HMR_6659
   9-cis-retinoate <=> retinoate  (cytosol)
   Evidence: PMID 9647871

26. HMR_6657, EC 1.14.14.1
   H+ + NADPH + O2 + retinoate => 18-hydroxy-all-trans-retinoate + H2O + NADP+  (cytosol)
   Genes: CYP2J2 or CYP4X1 or LOC100444727 or CYP4B1 or CYP2C9 or CYP2C8 or CYP2E1 or CYP19A1 or CYP1A1 or CYP1A2 or ENSPPYG00000009675 or LOC100461079 or LOC100457779 or LOC100458875 or CYP2S1 or LOC100453198 or ENSPPYG00000012485 or CYP2U1 or ENSPPYG00000017387 or ENSPPYG00000017389 or LOC100436782
   Evidence: PMID 12091498, 10823918

27. HMR_6661
   13-cis-retinoate <=> retinoate  (cytosol)
   Genes: ENSPPYG00000001064
   Evidence: PMID 9647871

28. HMR_6700, EC 1.14.-.-
   H+ + NADPH + O2 + retinoate => 4-hydroxy-all-trans-retinoate + H2O + NADP+  (cytosol)
   Genes: CYP26A1

29. HMR_6702, EC 1.14.-.-
   4-hydroxy-all-trans-retinoate + H+ + NADPH + O2 => 4-oxo-all-trans-retinoate + 2 H2O + NADP+  (cytosol)
   Genes: ENSPPYG00000012307

30. HMR_6704, EC 2.4.1.17
   4-hydroxy-all-trans-retinoate + UDP-glucuronate => H+ + rac-4-hydroxy-4-O-(beta-D-glucuronide)-all-trans-retinoate + UDP  (cytosol)
   Genes: ENSPPYG00000013293 or UGT2A3 or ENSPPYG00000014786 or ENSPPYG00000014789 or LOC100447782 or ENSPPYG00000015281 or UGT3A1 or ENSPPYG00000029463

31. HMR_8698
   2 H+ + NADPH + retinoate <=> H2O + NADP+ + retinal  (cytosol)

32. HMR_6646, EC 1.2.1.36
   H2O + NAD+ + retinal => 2 H+ + NADH + retinoate  (cytosol)
   Genes: ALDH1A2 or ALDH1A1

33. HMR_8700
   H+ + NADPH + O2 + retinoate => 4-hydroxyretinoic acid + H2O + NADP+  (cytosol)
   Genes: CYP2J2 or CYP2C8

34. HMR_8703
   O2 + 2 retinoate => 2 4-oxo-13-cis-retinoate  (cytosol)

35. HMR_8704
   13-cis-oxo-retinoate <=> 4-oxo-13-cis-retinoate  (cytosol)

36. HMR_8712
   ATP + CoA + retinoate => AMP + PPi + retinoyl-CoA  (cytosol)

37. HMR_6648, EC 1.14.14.1
   H+ + NADPH + O2 + retinal => 4-OH-retinal + H2O + NADP+  (cytosol)
   Genes: CYP1A2
   Evidence: PMID 9647871

38. HMR_6651
   retinal => 11-cis-retinal  (cytosol)
   Genes: RBP2 or RBP1

39. HMR_6638, EC 1.1.1.105
   11-cis-retinal + H+ + NADH <=> 11-cis-retinol + NAD+  (cytosol)
   Genes: RBP3 or RDH5 or LOC100458219 or RDH16 or DHRS4 or RLBP1 or SDR16C5

40. HMR_6639, EC 2.3.1.135, 2.3.1.75
   11-cis-retinol + PC-LD pool => 1-lysolecithin pool + retinyl-ester  (cytosol)
   Genes: DGAT2 or RBP2 or RBP1 or ENSPPYG00000015143 or DGAT1 or AWAT2 or AWAT1

41. HMR_6636, EC 3.1.1.1, 3.1.1.3
   H2O + retinyl-ester => H+ + retinol + fatty acid pool  (cytosol)
   Genes: LIPF or RBP4 or PNLIPRP3 or PNLIP or PNLIPRP1 or LOC100445870 or PNPLA2 or DAGLA or LIPC or CES1 or CES5A or ENSPPYG00000007434 or ENSPPYG00000007435 or LIPG or LIPE or DAGLB or ENSPPYG00000019875 or PNPLA4 or PNPLA3

42. HMR_6630, EC 1.1.1.300
   NADP+ + retinol => H+ + NADPH + retinal  (cytosol)
   Genes: DHRS3 or RDH11 or RDH12 or DHRS9 or RDH10

43. HMR 6672 (HMR_6672)
   13-cis-retinal <=> retinal  (cytosol)
   Evidence: PMID 9647871

44. HMR_6690
   APE + H+ + H2O <=> PE-LD pool + retinal  (cytosol)

45. HMR_6691
   A2PE-H2 + H2O <=> APE + H+ + retinal  (cytosol)

46. HMR_8702
   9-cis-retinal <=> retinal  (cytosol)

47. HMR_6631, EC 1.1.1.1, 1.1.1.105
   NAD+ + retinol => H+ + NADH + retinal  (cytosol)
   Genes: RDH5 or LOC100458219 or ADH5 or ADH4 or ADH6 or ADH1A or LOC100454155 or SDR16C5 or ADHFE1

48. HMR_6634, EC 1.14.-.-
   NADPH + O2 + retinol => 4-oxoretinol + H+ + H2O + NADP+  (cytosol)
   Genes: CYP26A1

49. HMR_6635, EC 2.3.1.135, 2.3.1.75
   PC-LD pool + retinol => 1-lysolecithin pool + retinyl-ester  (cytosol)
   Genes: DGAT2 or RBP2 or RBP1 or ENSPPYG00000015143 or DGAT1 or AWAT2 or AWAT1

50. HMR_6637, EC 3.1.1.64
   H2O + retinyl-ester => 11-cis-retinol + H+ + fatty acid pool  (cytosol)
   Genes: RPE65

51. HMR_6671, EC 2.3.1.75, 2.3.1.76, 2.3.1.135
   11-cis-retinol + palmitoyl-CoA <=> 11-cis-retinyl-palmitate + CoA  (cytosol)
   Genes: DGAT2 or ENSPPYG00000015143 or DGAT1 or AWAT2 or AWAT1

52. HMR_8709, EC 1.1.1.105
   11-cis-retinal + H+ + NADPH <=> 11-cis-retinol + NADP+  (cytosol)
   Genes: RBP3 or RDH5 or LOC100458219 or RDH16 or DHRS4 or RLBP1 or SDR16C5

53. HMR_8711
   11-cis-retinol <=> retinol  (cytosol)

54. HMR_6640, EC 4.2.1.-
   retinol => anhydroretinol + H2O  (cytosol)
   Genes: SCARF2 or RPP14
   Evidence: PMID 9581846

55. HMR_6641, EC 1.14.-.-
   H+ + NADPH + O2 + retinol => 4-hydroxyvitamin A1 + H2O + NADP+  (cytosol)
   Genes: ENSPPYG00000012307
   Evidence: PMID 9581846

56. HMR_6643
   retinol => 9-cis-retinol  (cytosol)
   Genes: RBP2 or RBP1

57. HMR_6645
   retinol => 13-cis-retinol  (cytosol)
   Genes: RBP2 or RBP1

58. HMR_8710, EC 1.1.1.315
   13-cis-retinal + H+ + NADH <=> 13-cis-retinol + NAD+  (cytosol)
   Genes: RDH5

59. HMR_6664, EC 1.14.-.-
   9-cis-retinoate + NADPH + O2 => 4-oxo-9-cis-retinoate + H+ + H2O + NADP+  (cytosol)
   Genes: ENSPPYG00000012307
   Evidence: PMID 12091498, 10823918

60. HMR_6668, EC 2.4.1.17
   4-oxo-9-cis-retinoate + UDP-glucuronate <=> 4-oxo-9-cis-retinoyl-beta-glucuronide + UDP  (cytosol)
   Genes: ENSPPYG00000013293 or UGT2A3 or ENSPPYG00000014786 or ENSPPYG00000014789 or LOC100447782 or ENSPPYG00000015281 or UGT3A1 or ENSPPYG00000029463
   Evidence: PMID 8295481

61. HMR_6670, EC 1.1.1.-
   4-oxo-9-cis-retinoate + H+ + NADPH <=> 9-cis-4-oxo-13,14-dihydro-retinoate + NADP+  (cytosol)
   Genes: AKR1C4 or ENSPPYG00000003421 or SDR9C7 or DHRS2 or RDH12 or ENSPPYG00000007178 or HSD3B7 or ENSPPYG00000007457 or WWOX or SDR42E1 or HSD11B1L or HSD17B14 or RDH13 or MDH1B or CTBP1 or HSD17B11 or ADH5 or CBR4 or HSD17B8 or AKR1B10 or SDR16C5 or RDH10 or BDH2
   Evidence: PMID 12117568

62. HMR_6666, EC 2.4.1.17
   9-cis-retinoate + UDP-glucuronate => 9-cis-retinoyl-beta-D-glucuronide + UDP  (cytosol)
   Genes: ENSPPYG00000013293 or UGT2A3 or ENSPPYG00000014786 or ENSPPYG00000014789 or LOC100447782 or ENSPPYG00000015281 or UGT3A1 or ENSPPYG00000029463
   Evidence: PMID 8295481

63. HMR_6675, EC 1.2.1.36
   13-cis-retinal + H2O + NAD+ <=> 13-cis-retinoate + 2 H+ + NADH  (cytosol)
   Genes: ALDH1A2 or ALDH1A1
   Evidence: PMID 10559215, 11007799

64. HMR_6679, EC 2.4.1.17
   13-cis-retinoate + UDP-glucuronate => 13-cis-retinoyl-glucuronide + UDP  (cytosol)
   Genes: ENSPPYG00000013293 or UGT2A3 or ENSPPYG00000014786 or ENSPPYG00000014789 or LOC100447782 or ENSPPYG00000015281 or UGT3A1 or ENSPPYG00000029463
   Evidence: PMID 10702251

65. HMR_6681, EC 1.14.-.-
   13-cis-retinoate + H+ + NADPH + O2 => 4-oxo-13-cis-retinoate + H2O + NADP+  (cytosol)
   Genes: ENSPPYG00000012307
   Evidence: PMID 12091498, 10823918

66. HMR_6683, EC 1.14.-.-
   13-cis-retinoate + H+ + NADPH + O2 => 5,6-epoxy-13-cis-retinoate + H2O + NADP+  (cytosol)
   Genes: ENSPPYG00000012307
   Evidence: PMID 11221542

67. HMR_6685, EC 2.4.1.17
   5,6-epoxy-13-cis-retinoate + UDP-glucuronate => rac-5,6-epoxy-retinoyl-beta-D-glucuronide + UDP  (cytosol)
   Genes: ENSPPYG00000013293 or UGT2A3 or ENSPPYG00000014786 or ENSPPYG00000014789 or LOC100447782 or ENSPPYG00000015281 or UGT3A1 or ENSPPYG00000029463
   Evidence: PMID 10702251

68. HMR_6687, EC 1.14.-.-
   13-cis-retinoate + H+ + NADPH + O2 => 5,8-epoxy-13-cis-retinoate + H2O + NADP+  (cytosol)
   Genes: ENSPPYG00000012307
   Evidence: PMID 11221542

69. HMR_8699
   13-cis-retinal + H2O + NADP+ <=> 13-cis-retinoate + 2 H+ + NADPH  (cytosol)

70. HMR_8706
   2 13-cis-retinoate + O2 => 2 13-cis-oxo-retinoate  (cytosol)

71. HMR_6676, EC 1.2.1.36
   13-cis-retinal + H2O + NAD+ <=> 13-cis-retinoate + 2 H+ + NADH  (endoplasmic reticulum)
   Genes: ALDH1A2 or ALDH1A1
   Evidence: PMID 10559215, 11007799

72. HMR_6680, EC 2.4.1.17
   13-cis-retinoate + UDP-glucuronate => 13-cis-retinoyl-beta-D-glucuronide + UDP  (endoplasmic reticulum)
   Genes: ENSPPYG00000013293 or UGT2A3 or ENSPPYG00000014786 or ENSPPYG00000014789 or LOC100447782 or ENSPPYG00000015281 or UGT3A1 or ENSPPYG00000029463
   Evidence: PMID 10702251

73. HMR_6682, EC 1.14.-.-
   13-cis-retinoate + H+ + NADPH + O2 => 4-oxo-13-cis-retinoate + H2O + NADP+  (endoplasmic reticulum)
   Genes: ENSPPYG00000012307
   Evidence: PMID 12091498, 10823918

74. HMR_6684, EC 1.14.-.-
   13-cis-retinoate + H+ + NADPH + O2 => 5,6-epoxy-13-cis-retinoate + H2O + NADP+  (endoplasmic reticulum)
   Genes: ENSPPYG00000012307
   Evidence: PMID 11221542

75. HMR_6686, EC 2.4.1.17
   5,6-epoxy-13-cis-retinoate + UDP-glucuronate => rac-5,6-epoxy-retinoyl-beta-D-glucuronide + UDP  (endoplasmic reticulum)
   Genes: ENSPPYG00000013293 or UGT2A3 or ENSPPYG00000014786 or ENSPPYG00000014789 or LOC100447782 or ENSPPYG00000015281 or UGT3A1 or ENSPPYG00000029463
   Evidence: PMID 10702251

76. HMR_6677, EC 1.14.-.-
   13-cis-retinal + H+ + NADPH + O2 => 4-OH-13-cis-retinal + H2O + NADP+  (cytosol)
   Genes: CYP26A1
   Evidence: PMID 9647871

77. HMR_6678, EC 1.14.-.-
   13-cis-retinal + H+ + NADPH + O2 => 4-OH-13-cis-retinal + H2O + NADP+  (endoplasmic reticulum)
   Genes: CYP26A1
   Evidence: PMID 9647871

78. HMR_6692
   A2PE-H2 + FAD <=> A2PE + FADH2  (cytosol)

79. HMR_6693
   A2PE + H2O <=> H+ + N-retinylidene-N-retinylethanolamine + phosphatidate-LD-PE pool  (cytosol)

80. HMR_6694
   N-retinylidene-N-retinylethanolamine <=> iso-A2E(13-cis)  (cytosol)
   Evidence: PMID 10852960, 11756445

81. HMR_6695
   N-retinylidene-N-retinylethanolamine <=> iso-A2E(11-cis)  (cytosol)
   Evidence: PMID 11756445, 10852960

82. HMR_6697
   N-retinylidene-N-retinylethanolamine <=> iso-A2E(9-cis)  (cytosol)
   Evidence: PMID 10852960, 11756445

83. HMR_6699
   N-retinylidene-N-retinylethanolamine <=> iso-A2E(9,13-di-cis)  (cytosol)
   Evidence: PMID 11756445, 10852960

84. HMR_8697, EC 3.1.6.14
   beta-carotene + O2 => 2 retinal  (cytosol)
   Genes: BCO1